MPZL3: predicted functional interactions
Reactome functional interaction network. Organism: Homo sapiens.

MPZL3 has a predicted functional interaction (classifier score) with MPZL2 (0.93).